Cellulose degradation in Debaryomyces hansenii CBS767

Class: Glycan metabolism. Proteins placed by automatic annotation (unreviewed entries).

Other members. Genes: DEHA2G06534g (Q6BIZ0), DEHA2E02772g (Q6BQS1), DEHA2B07458g (Q6BWY6)
